# RNA processing > messenger ribonucleoparticle (mRNP) export > TREX/THO mRNP trafficking complex > regulatory mRNA export factor (ZC11A)

Organism: Zostera marina
Source: MapMan bin assignment (PLAZA 5.0)

Genes assigned to this bin (2):
- Zosma01g26720
- Zosma05g07760

Identifier: 16.10.1.6
Parent bin: RNA processing > messenger ribonucleoparticle (mRNP) export > TREX/THO mRNP trafficking complex
